Organism: Streptomyces luteolifulvus. Proteins placed by automatic annotation (unreviewed entries).

Sub-pathway: (S)-dihydroorotate from bicarbonate
Step 1 of 3: carbamoyl-phosphate synthase (glutamine-hydrolyzing) (EC 6.3.5.5); glutaminase (EC 3.5.1.2). Genes: carA (F7R91_01950, A0A6H9VB78)
  hydrogencarbonate + L-glutamine + 2 ATP + H2O = carbamoyl phosphate + L-glutamate + 2 ADP + phosphate + 2 H(+) [RHEA:18633]
  L-glutamine + H2O = L-glutamate + NH4(+) [RHEA:15889]
Step 1 of 3: carbamoyl-phosphate synthase (glutamine-hydrolyzing) (EC 6.3.5.5); carbamoyl-phosphate synthase (ammonia) (EC 6.3.4.16). Genes: carB (F7R91_01955, A0A6H9V979)
  hydrogencarbonate + L-glutamine + 2 ATP + H2O = carbamoyl phosphate + L-glutamate + 2 ADP + phosphate + 2 H(+) [RHEA:18633]
  hydrogencarbonate + NH4(+) + 2 ATP = carbamoyl phosphate + 2 ADP + phosphate + 2 H(+) [RHEA:18029]
Step 2 of 3: aspartate carbamoyltransferase (EC 2.1.3.2). Genes: pyrB (F7R91_01935, A0A6H9V8K9)
  carbamoyl phosphate + L-aspartate = N-carbamoyl-L-aspartate + phosphate + H(+) [RHEA:20013]
Step 3 of 3: dihydroorotase (EC 3.5.2.3). Genes: pyrC (F7R91_01940, A0A6H9V9P1)
  (S)-dihydroorotate + H2O = N-carbamoyl-L-aspartate + H(+) [RHEA:24296]

Sub-pathway: orotate from (S)-dihydroorotate (quinone route)
Step 1 of 1: dihydroorotate dehydrogenase (quinone) (EC 1.3.5.2). Genes: pyrD (F7R91_01960, A0A6H9V664)
  (S)-dihydroorotate + a quinone = orotate + a quinol [RHEA:30187]

Sub-pathway: UMP from orotate
Step 1 of 2: orotate phosphoribosyltransferase (EC 2.4.2.10). Genes: pyrE (F7R91_25955, A0A6H9UWP6)
  orotidine 5'-phosphate + diphosphate = orotate + 5-phospho-alpha-D-ribose 1-diphosphate [RHEA:10380]
Step 2 of 2: orotidine-5'-phosphate decarboxylase (EC 4.1.1.23). Genes: pyrF (F7R91_01965, A0A6H9V5S4)
  orotidine 5'-phosphate + H(+) = UMP + CO2 [RHEA:11596]

Pathway: UMP biosynthesis via de novo pathway (pyrimidine metabolism) in Streptomyces luteolifulvus.
